A KEGG organism pathway
Organism: Shewanella glacialimarina (Prokaryotes > Bacteria > other Gammaproteobacteria > Shewanella)
The steps and any description are KEGG's general ones. This genome's genes are matched to them by orthology.
Only part of this genome's gene assignments is listed here.

## Reaction sequence 1
Step 1: Choline => Betaine aldehyde. Choline + Acceptor <=> Betaine aldehyde + Reduced acceptor (R01025, EC 1.1.99.1). Catalysed by choline dehydrogenase: betA (FJ709_08970).
Step 2: Betaine aldehyde => Betaine. Betaine aldehyde + NAD+ + H2O <=> Betaine + NADH + 2 H+ (R02565, EC 1.2.1.8). Catalysed by betaine-aldehyde dehydrogenase: betB (FJ709_08975). Alternatively: Betaine aldehyde + NADP+ + H2O <=> Betaine + NADPH + 2 H+ (R02566, EC 1.2.1.8). Catalysed by betaine-aldehyde dehydrogenase: betB.

## Reaction sequence 2 (genes listed for only part of it)
Step 1: Tetrahydrofolate <=> 5,10-Methylenetetrahydrofolate. 5,10-Methylenetetrahydrofolate + Glycine + H2O <=> Tetrahydrofolate + L-Serine (R00945, EC 2.1.2.1). Catalysed by glycine hydroxymethyltransferase: FJ709_14155.
Step 2: 5,10-Methylenetetrahydrofolate <=> 5,10-Methenyltetrahydrofolate. 5,10-Methylenetetrahydrofolate + NADP+ <=> 5,10-Methenyltetrahydrofolate + NADPH (R01220, EC 1.5.1.5). Catalysed by methylenetetrahydrofolate dehydrogenase (NADP+) / methenyltetrahydrofolate cyclohydrolase: folD (FJ709_06335).
Step 3: 5,10-Methenyltetrahydrofolate <=> 10-Formyltetrahydrofolate. 5,10-Methenyltetrahydrofolate + H2O <=> 10-Formyltetrahydrofolate + H+ (R01655, EC 3.5.4.9). Catalysed by methylenetetrahydrofolate dehydrogenase (NADP+) / methenyltetrahydrofolate cyclohydrolase: folD.
Step 4: 10-Formyltetrahydrofolate <=> Tetrahydrofolate. Reaction R00943.

## Further reactions
* L-Methionine => S-Adenosyl-L-methionine. Orthophosphate + Diphosphate + S-Adenosyl-L-methionine <=> ATP + L-Methionine + H2O (R00177, EC 2.5.1.6). Catalysed by S-adenosylmethionine synthetase: FJ709_15590.
* 5-Methyltetrahydrofolate <=> Tetrahydrofolate. 5-Methyltetrahydrofolate + L-Homocysteine <=> Tetrahydrofolate + L-Methionine (R00946, EC 2.1.1.13). Catalysed by 5-methyltetrahydrofolate--homocysteine methyltransferase: metH (FJ709_03965).
* Tetrahydrofolate <=> 5,10-Methylenetetrahydrofolate. [Protein]-S8-aminomethyldihydrolipoyllysine + Tetrahydrofolate <=> Dihydrolipoylprotein + 5,10-Methylenetetrahydrofolate + Ammonia (R04125, EC 2.1.2.10). Catalysed by glycine cleavage system T protein (aminomethyltransferase): gcvT (FJ709_03215).
* 5,10-Methylenetetrahydrofolate <=> Dihydrofolate. dUMP + 5,10-Methylenetetrahydrofolate <=> Dihydrofolate + dTMP (R02101, EC 2.1.1.45). Catalysed by thymidylate synthase: FJ709_14330.
* Dihydrofolate <=> Tetrahydrofolate. Tetrahydrofolate + NAD+ <=> Dihydrofolate + NADH + H+ (R00936, EC 1.5.1.3). Catalysed by dihydrofolate reductase: folA (FJ709_04480); dihydromonapterin reductase / dihydrofolate reductase: folM (FJ709_03175).
* Dihydrofolate <=> Tetrahydrofolate. Tetrahydrofolate + NADP+ <=> Dihydrofolate + NADPH + H+ (R00939, EC 1.5.1.3). Catalysed by dihydrofolate reductase: folA; dihydromonapterin reductase / dihydrofolate reductase: folM.
* 5,10-Methylenetetrahydrofolate => 5-Methyltetrahydrofolate. 5-Methyltetrahydrofolate + NAD+ <=> 5,10-Methylenetetrahydrofolate + NADH + H+ (R07168, EC 1.5.1.54). Catalysed by methylenetetrahydrofolate reductase (NADH): metF (FJ709_02420).
* 5,10-Methenyltetrahydrofolate => Folinic acid. Folinic acid <=> 5,10-Methenyltetrahydrofolate + H2O (R02300, EC 2.1.2.10). Catalysed by glycine cleavage system T protein (aminomethyltransferase): gcvT.
* Folinic acid => 5,10-Methenyltetrahydrofolate. ATP + Folinic acid + H+ <=> ADP + Orthophosphate + 5,10-Methenyltetrahydrofolate (R02301, EC 6.3.3.2). Catalysed by 5-formyltetrahydrofolate cyclo-ligase: FJ709_03185.
* 5,10-Methenyltetrahydrofolate => Tetrahydrofolate. 5'-Phosphoribosylglycinamide + 5,10-Methenyltetrahydrofolate + H2O <=> 5'-Phosphoribosyl-N-formylglycinamide + Tetrahydrofolate (R04326, EC 2.1.2.2). Catalysed by phosphoribosylglycinamide formyltransferase 1: purN (FJ709_06820).
* 10-Formyltetrahydrofolate => Tetrahydrofolate. 10-Formyltetrahydrofolate + H2O <=> Formate + Tetrahydrofolate (R00944, EC 3.5.1.10). Catalysed by formyltetrahydrofolate deformylase: purU (FJ709_12080).
* 10-Formyltetrahydrofolate <=> Tetrahydrofolate. 10-Formyltetrahydrofolate + 5'-Phosphoribosylglycinamide <=> Tetrahydrofolate + 5'-Phosphoribosyl-N-formylglycinamide (R04325, EC 2.1.2.2). Catalysed by phosphoribosylglycinamide formyltransferase 1: purN.
* 10-Formyltetrahydrofolate <=> Tetrahydrofolate. 10-Formyltetrahydrofolate + 1-(5'-Phosphoribosyl)-5-amino-4-imidazolecarboxamide <=> Tetrahydrofolate + 1-(5'-Phosphoribosyl)-5-formamido-4-imidazolecarboxamide (R04560, EC 2.1.2.3). Catalysed by phosphoribosylaminoimidazolecarboxamide formyltransferase / IMP cyclohydrolase: purH (FJ709_17315).
* Folate => Tetrahydrofolate. Tetrahydrofolate + 2 NAD+ <=> Folate + 2 NADH + 2 H+ (R00937, EC 1.5.1.3). Catalysed by dihydrofolate reductase: folA.
* Folate => Tetrahydrofolate. Tetrahydrofolate + 2 NADP+ <=> Folate + 2 NADPH + 2 H+ (R00940, EC 1.5.1.3). Catalysed by dihydrofolate reductase: folA.
* Folate <=> Dihydrofolate. Dihydrofolate + NAD+ <=> Folate + NADH + H+ (R02235, EC 1.5.1.3). Catalysed by dihydrofolate reductase: folA.
* Folate <=> Dihydrofolate. Dihydrofolate + NADP+ <=> Folate + NADPH + H+ (R02236, EC 1.5.1.3). Catalysed by dihydrofolate reductase: folA.

## Other genes on the map
* gcvP (FJ709_03225): aminomethyl-transferring glycine dehydrogenase [K00281; EC 1.4.4.2]
* lpdA (FJ709_01510): dihydrolipoyl dehydrogenase [K00382; EC 1.8.1.4]
* gcvH (FJ709_03220): glycine cleavage system protein GcvH [K02437]

This pathway is One carbon pool by folate - Shewanella glacialimarina.
KEGG pathway sgla00670
Class: Metabolism > Metabolism of cofactors and vitamins

## Modules complete in this genome
* Tetrahydrofolate biosynthesis, GTP => THF (M00126)
* Betaine biosynthesis, choline => betaine (M00555)
* Glycine cleavage system (M00621)
